AGORA2 Candidatus Nitrososphaera gargensis Ga9 2: Pyrimidine synthesis
Organism: Candidatus Nitrososphaera gargensis Ga9 2
9 reactions and 9 genes.

reaction | equation | compartment | EC | gene rule | PMID
Carbamoyl-Phosphate Synthase (Glutamine-Hydrolysing) | 2 ATP + L-glutamine + Water + Bicarbonate => 2 ADP + Carbamoyl phosphate + L-glutamate + 2 proton + hydrogenphosphate | cytosol | 6.3.5.5 | g.238840.CDS.1986 | -
aspartate carbamoyltransferase | L-aspartate + Carbamoyl phosphate => N-Carbamoyl-L-aspartate + proton + hydrogenphosphate | cytosol | 2.1.3.2 | g.238840.CDS.3554 or g.238840.CDS.3069 | -
CTP Synthase (Glutamine) | ATP + L-glutamine + Water + UTP => ADP + CTP + L-glutamate + 2 proton + hydrogenphosphate | cytosol | 6.3.4.2 | g.238840.CDS.1986 or g.238840.CDS.2277 | -
dihydoorotic acid dehydrogenase (quinone8) | (S)-dihydroorotate + Ubiquinone-8 => Orotate + Ubiquinol-8 | cytosol | 1.3.5.2 | g.238840.CDS.2547 | -
Orotidine-5-phosphate pyrophosphate phosphoribosyltransferase | Orotate + 5-Phospho-alpha-D-ribose 1-diphosphate => Orotidine 5-phosphate + Diphosphate | cytosol | 2.4.2.10 | g.238840.CDS.3017 or (g.238840.CDS.1816 or g.238840.CDS.1859) | -
Orotidine-5-Phosphate Decarboxylase | proton + Orotidine 5-phosphate => Carbon dioxide + UMP | cytosol | 4.1.1.23 | g.238840.CDS.3075 | -
dihydroorotic acid (menaquinone-8) | (S)-dihydroorotate + Menaquinone 8 => Menaquinol 8 + Orotate | cytosol | 1.3.5.2 | g.238840.CDS.2547 | -
thymidine kinase GTPThymidine | GTP + Thymidine => dTMP + GDP + proton | cytosol | 2.7.1.21 | - | -
Uridine Kinase (ATP:Uridine) | ATP + Uridine => ADP + proton + UMP | cytosol | 2.7.1.213, 2.7.1.48 | - | -